Organism: Avicennia marina
Source: MapMan bin assignment (PLAZA 5.0)

Methylthioadenosine nucleosidase (1):
MSTRG.5432

Methylthioribose kinase (2):
MSTRG.27746, MSTRG.5338

Methylthioribose-1-phosphate isomerase (1):
MSTRG.26475

Trifunctional methylthioribulose-1-phosphate dehydratase/enolase/phosphatase (2):
MSTRG.15237, MSTRG.6831

Acireductone dioxygenase (3):
MSTRG.21876, MSTRG.9950, MSTRG.9951

MapMan bin: Amino acid metabolism > biosynthesis > aspartate family > aspartate-derived amino acids > methionine > salvage pathway
Identifier: 4.1.2.2.6.4
Parent bin: Amino acid metabolism > biosynthesis > aspartate family > aspartate-derived amino acids > methionine
Child terms with annotated genes: Amino acid metabolism > biosynthesis > aspartate family > aspartate-derived amino acids > methionine > salvage pathway > methylthioadenosine nucleosidase (MTN) (1); Amino acid metabolism > biosynthesis > aspartate family > aspartate-derived amino acids > methionine > salvage pathway > methylthioribose kinase (MTK) (2); Amino acid metabolism > biosynthesis > aspartate family > aspartate-derived amino acids > methionine > salvage pathway > methylthioribose-1-phosphate isomerase (MTI) (1); Amino acid metabolism > biosynthesis > aspartate family > aspartate-derived amino acids > methionine > salvage pathway > trifunctional methylthioribulose-1-phosphate dehydratase/enolase/phosphatase (DEP) (2); Amino acid metabolism > biosynthesis > aspartate family > aspartate-derived amino acids > methionine > salvage pathway > acireductone dioxygenase (ARD) (3)
